A KEGG organism pathway
Organism: Sporomusa sphaeroides (Prokaryotes > Bacteria > other Bacillota > Sporomusa)
Genes are placed on KEGG's reference pathway by orthology. The organism may not use every step.

## Reaction sequence 1 (genes listed for only part of it)
(1) Pyruvate + Thiamin diphosphate => 2-(alpha-Hydroxyethyl)thiamine diphosphate. Reaction R00014. No gene is listed for this step.
(2) 2-(alpha-Hydroxyethyl)thiamine diphosphate + Enzyme N6-(lipoyl)lysine => [Dihydrolipoyllysine-residue acetyltransferase] S-acetyldihydrolipoyllysine + Thiamin diphosphate. Reaction R03270. No gene is listed for this step.
(3) [Dihydrolipoyllysine-residue acetyltransferase] S-acetyldihydrolipoyllysine <=> Acetyl-CoA + Enzyme N6-(dihydrolipoyl)lysine. Acetyl-CoA + Enzyme N6-(dihydrolipoyl)lysine <=> CoA + [Dihydrolipoyllysine-residue acetyltransferase] S-acetyldihydrolipoyllysine (R02569, EC 2.3.1.12). Catalysed by pyruvate dehydrogenase E2 component (dihydrolipoyllysine-residue acetyltransferase): pdhC (SPSPH_028760).
- Alternative to steps 1-3: Pyruvate => Acetyl-CoA. Pyruvate + CoA + NAD+ <=> Acetyl-CoA + CO2 + NADH + H+ (R00209, EC 1.2.1.104). Catalysed by dihydrolipoyl dehydrogenase: pdhD (SPSPH_023930); pyruvate dehydrogenase E2 component (dihydrolipoyllysine-residue acetyltransferase): pdhC. Alternatively: 2 Reduced ferredoxin + Acetyl-CoA + CO2 + 2 H+ <=> 2 Oxidized ferredoxin + Pyruvate + CoA (R01196, EC 1.2.7.1, 1.2.7.11). Catalysed by pyruvate ferredoxin oxidoreductase delta subunit: SPSPH_012450; 2-oxoglutarate/2-oxoacid ferredoxin oxidoreductase subunit alpha: korA_1 (SPSPH_002280), korA_2 (SPSPH_013240), padG (SPSPH_013720), korA_3 (SPSPH_016040), korA_4 (SPSPH_021210), korA_5 (SPSPH_029550), korA_6 (SPSPH_031760), korA_7 (SPSPH_032010), korA_8 (SPSPH_032120), SPSPH_038190; 2-oxoglutarate/2-oxoacid ferredoxin oxidoreductase subunit beta: SPSPH_002290, korB_1 (SPSPH_013250), SPSPH_013730, SPSPH_016050, korB_2 (SPSPH_021200), SPSPH_029540, korB_3 (SPSPH_031750), korB_4 (SPSPH_032000), SPSPH_032110; pyruvate-ferredoxin/flavodoxin oxidoreductase: SPSPH_013160, SPSPH_034630. Alternatively: Pyruvate + CoA + Oxidized flavodoxin <=> Acetyl-CoA + CO2 + Reduced flavodoxin (R10866, EC 1.2.8.1). Catalysed by pyruvate-ferredoxin/flavodoxin oxidoreductase: SPSPH_013160, SPSPH_034630.
(4) Enzyme N6-(dihydrolipoyl)lysine <=> Enzyme N6-(lipoyl)lysine. Enzyme N6-(dihydrolipoyl)lysine + NAD+ <=> Enzyme N6-(lipoyl)lysine + NADH + H+ (R07618, EC 1.8.1.4). Catalysed by dihydrolipoyl dehydrogenase: pdhD.

## Reaction sequence 2
(1) Acetyl-CoA <=> Acetyl phosphate. Acetyl-CoA + Orthophosphate <=> CoA + Acetyl phosphate (R00230, EC 2.3.1.8). Catalysed by putative phosphotransacetylase: pduL_1 (SPSPH_010770), pduL_2 (SPSPH_021230).
(2) Acetyl phosphate <=> Acetate. ATP + Acetate <=> ADP + Acetyl phosphate (R00315, EC 2.7.2.1). Catalysed by acetate kinase: ackA (SPSPH_016700).

## Further reactions
- Pyruvate <=> Phosphoenolpyruvate. ATP + Pyruvate + Orthophosphate <=> AMP + Phosphoenolpyruvate + Diphosphate (R00206, EC 2.7.9.1). Catalysed by pyruvate, orthophosphate dikinase: ppdK (SPSPH_012230).
- Phosphoenolpyruvate => Pyruvate. ATP + Pyruvate <=> ADP + Phosphoenolpyruvate (R00200, EC 2.7.1.40). Catalysed by pyruvate kinase: pyk_1 (SPSPH_022700), pyk_2 (SPSPH_030320).
- Acetyl-CoA + Formate <=> Pyruvate. Acetyl-CoA + Formate <=> CoA + Pyruvate (R00212, EC 2.3.1.54). Catalysed by formate C-acetyltransferase: pflB (SPSPH_034330).
- Acetyl-CoA => Acetoacetyl-CoA. 2 Acetyl-CoA <=> CoA + Acetoacetyl-CoA (R00238, EC 2.3.1.9). Catalysed by acetyl-CoA C-acetyltransferase: thlA_1 (SPSPH_001550), thlA_2 (SPSPH_007500), thlA_3 (SPSPH_041940).
- Acetyl-CoA => (R)-2-Hydroxybutane-1,2,4-tricarboxylate. Acetyl-CoA + H2O + 2-Oxoglutarate <=> (R)-2-Hydroxybutane-1,2,4-tricarboxylate + CoA (R00271, EC 2.3.3.14). Catalysed by homocitrate synthase NifV: frbC (SPSPH_041370), leuA_2 (SPSPH_041380).
- (S)-Malate <=> Pyruvate. (S)-Malate + NAD+ <=> Pyruvate + CO2 + NADH + H+ (R00214, EC 1.1.1.38). Catalysed by malate dehydrogenase (oxaloacetate-decarboxylating): SPSPH_040070.
- Pyruvate => Oxaloacetate. ATP + Pyruvate + HCO3- <=> ADP + Orthophosphate + Oxaloacetate (R00344, EC 6.4.1.1). Catalysed by pyruvate carboxylase: pycA (SPSPH_012540).
- Acetate <=> Acetyl-CoA. Succinyl-CoA + Acetate <=> Acetyl-CoA + Succinate (R10343, EC 2.8.3.18). Catalysed by succinyl-CoA:acetate CoA-transferase: cat1_1 (SPSPH_002340), cat1_2 (SPSPH_014490).
- Acetyl-CoA <=> Acetate. Acetyl-CoA + Propanoate <=> Acetate + Propanoyl-CoA (R00928, EC 2.8.3.1). Catalysed by propionate CoA-transferase: carA_1 (SPSPH_001560), carA_3 (SPSPH_027140), ydiF (SPSPH_041930).
- Acetyl-CoA => alpha-Isopropylmalate. alpha-Isopropylmalate + CoA <=> Acetyl-CoA + 3-Methyl-2-oxobutanoic acid + H2O (R01213, EC 2.3.3.13). Catalysed by 2-isopropylmalate synthase: leuA_1 (SPSPH_038230), leuA_3 (SPSPH_042540).
- (R)-Lactate => Pyruvate. (R)-Lactate + 2 NAD+ + 2 Reduced ferredoxin <=> Pyruvate + 2 NADH + 2 Oxidized ferredoxin (R13049, EC 1.1.1.436). Catalysed by lactate dehydrogenase (NAD+,ferredoxin) subunit LctD: SPSPH_014190, SPSPH_023000; lactate dehydrogenase (NAD+,ferredoxin) subunit LctC: carE_4 (SPSPH_022990); lactate dehydrogenase (NAD+,ferredoxin) subunit LctB: carD_4 (SPSPH_022980).
- Oxaloacetate <=> Phosphoenolpyruvate. ATP + Oxaloacetate <=> ADP + Phosphoenolpyruvate + CO2 (R00341, EC 4.1.1.49). Catalysed by phosphoenolpyruvate carboxykinase (ATP): pckA (SPSPH_024640).
- Phosphoenolpyruvate => Pyruvate. Nucleoside triphosphate + Pyruvate <=> NDP + Phosphoenolpyruvate (R02320, EC 2.7.1.40). Catalysed by pyruvate kinase: pyk_1, pyk_2.
- Oxaloacetate => Pyruvate. Oxaloacetate + 2 Sodium cation <=> Pyruvate + CO2 + 2 Sodium cation (R12212, EC 7.2.4.2). Catalysed by oxaloacetate decarboxylase (Na+ extruding) subunit alpha: oadA (SPSPH_023780); carboxybiotin decarboxylase: gcdB_1 (SPSPH_000580), gcdB_2 (SPSPH_014570).
- (S)-Malate <=> Fumarate. (S)-Malate <=> Fumarate + H2O (R01082, EC 4.2.1.2). Catalysed by fumarate hydratase subunit alpha: ttdA (SPSPH_031540); fumarate hydratase subunit beta: fumA (SPSPH_031530).
- (S)-Lactate <=> Pyruvate. (S)-Lactate + NAD+ <=> Pyruvate + NADH + H+ (R00703, EC 1.1.1.27). Catalysed by L-lactate dehydrogenase: ldh (SPSPH_011130).
- (S)-Lactate <=> (R)-Lactate (R01450, EC 5.1.2.1). Catalysed by lactate racemase: larA_1 (SPSPH_001450), larA_3 (SPSPH_005540), larA_4 (SPSPH_031720), larA_5 (SPSPH_033550), larA_6 (SPSPH_036030), larA_7 (SPSPH_040080).
- (S)-Lactate => Pyruvate. (S)-Lactate + 2 NAD+ + 2 Reduced ferredoxin <=> Pyruvate + 2 NADH + 2 Oxidized ferredoxin (R13050, EC 1.1.1.436). Catalysed by lactate dehydrogenase (NAD+,ferredoxin) subunit LctD: SPSPH_014190, SPSPH_023000; lactate dehydrogenase (NAD+,ferredoxin) subunit LctC: carE_4; lactate dehydrogenase (NAD+,ferredoxin) subunit LctB: carD_4.
- Acetaldehyde <=> Acetyl-CoA. Acetaldehyde + CoA + NAD+ <=> Acetyl-CoA + NADH + H+ (R00228, EC 1.2.1.10). Catalysed by acetaldehyde/propanal dehydrogenase: bphJ (SPSPH_044550).
- Ethanol <=> Acetaldehyde. Ethanol + NAD+ <=> Acetaldehyde + NADH + H+ (R00754, EC 1.1.1.1). Catalysed by alcohol dehydrogenase: adhB_1 (SPSPH_010620), adhB_2 (SPSPH_023220).
- (R)-S-Lactoylglutathione => (R)-Lactate. (R)-S-Lactoylglutathione + H2O <=> Glutathione + (R)-Lactate (R01736, EC 3.1.2.6). Catalysed by hydroxyacylglutathione hydrolase: gloC (SPSPH_020430).
- (R)-S-Lactoylglutathione <=> Methylglyoxal. (R)-S-Lactoylglutathione <=> Glutathione + Methylglyoxal (R02530, EC 4.4.1.5). Catalysed by lactoylglutathione lyase: SPSPH_036710.

This pathway is Pyruvate metabolism - Sporomusa sphaeroides.
KEGG pathway ssph00620
Class: Metabolism > Carbohydrate metabolism

## Modules complete in this genome
- Phosphate acetyltransferase-acetate kinase pathway, acetyl-CoA => acetate (M00579)
- Pyruvate oxidation, pyruvate => acetyl-CoA (M00307)
